Isoprenoid biosynthesis in Methanimicrococcus sp. Es2

Genome GCF_032594435.1 (Euryarchaeota); 6 of 18 orthologous groups present.

- GldA, Glycerol dehydrogenase (COG0371; EC 1.1.1.6): MmiEs2_RS01560 (WP_316560218.1, 348 aa)
- PksG, 3-hydroxy-3-methylglutaryl CoA synthase (COG3425; EC 2.3.3.10): MmiEs2_RS05925 (WP_316558957.1, 349 aa)
- HMG1, Hydroxymethylglutaryl-CoA reductase (COG1257; EC 1.1.1.34): MmiEs2_RS02910 (WP_316559939.1, 414 aa)
- ERG12, Mevalonate kinase (COG1577; EC 2.7.1.36): MmiEs2_RS01710 (WP_316559710.1, 303 aa)
- LldD, Isopentenyl-diphosphate delta-isomerase (COG1304; EC 5.3.3.2): MmiEs2_RS01725 (WP_316559713.1, 364 aa)
- IspA, Geranylgeranyl pyrophosphate synthase (COG0142; EC 2.5.1.10): MmiEs2_RS01735 (WP_316559715.1, 321 aa), MmiEs2_RS06380 (WP_316559042.1, 293 aa)
Not found in this genome: GlpA (COG0578), GpsA (COG0240), DAK1 (COG2376), ERG8 (COG3890), MVD1 (COG3407), Idi (COG1443), Dxr (COG0743), IspD (COG1211), IspE (COG1947), IspF (COG0245), IspG (COG0821), IspH (COG0761)
